A KEGG organism pathway
Organism: Ancylobacter novellus (Prokaryotes > Bacteria > Alphaproteobacteria > Ancylobacter)
Genes are placed on KEGG's reference pathway by orthology. The organism may not use every step.

## Reaction sequence 1
(1) D-Glucose 1-phosphate => ADP-glucose. ATP + D-Glucose 1-phosphate <=> Diphosphate + ADP-glucose (R00948, EC 2.7.7.27). Catalysed by glucose-1-phosphate adenylyltransferase: Snov_2558.
(2) ADP-glucose => Amylose. ADP-glucose + Amylose <=> ADP + Amylose (R02421, EC 2.4.1.21). Catalysed by starch synthase: Snov_2557.
(3) Amylose <=> Starch (R02110, EC 2.4.1.18). Catalysed by 1,4-alpha-glucan branching enzyme: Snov_2559.
(4) Starch => Maltodextrin. Starch + n H2O <=> (n+1) Maltodextrin (R11261, EC 3.2.1.68). Catalysed by isoamylase: Snov_4184.
(5) Maltodextrin <=> 1-alpha-D-[(1->4)-alpha-D-Glucosyl](n-1)-alpha-D-glucopyranoside (R01824, EC 5.4.99.15). Catalysed by (1->4)-alpha-D-glucan 1-alpha-D-glucosylmutase: Snov_4182.
(6) 1-alpha-D-[(1->4)-alpha-D-Glucosyl](n-1)-alpha-D-glucopyranoside => alpha,alpha-Trehalose. 1-alpha-D-[(1->4)-alpha-D-Glucosyl](n-1)-alpha-D-glucopyranoside + H2O <=> alpha,alpha-Trehalose + Maltodextrin (R11256, EC 3.2.1.141). Catalysed by maltooligosyltrehalose trehalohydrolase: Snov_4183.

## Reaction sequence 2
(1) Starch => D-Glucose 1-phosphate. Starch + Orthophosphate <=> Amylose + D-Glucose 1-phosphate (R02111, EC 2.4.1.1). Catalysed by glycogen phosphorylase: Snov_2560; glycogen debranching enzyme: Snov_2556.
(2) D-Glucose 1-phosphate <=> D-Glucose 6-phosphate (R08639, EC 5.4.2.2). Catalysed by phosphoglucomutase: Snov_2250.

## Further reactions
  D-Glucose 1-phosphate => UDP-glucose. UTP + D-Glucose 1-phosphate <=> Diphosphate + UDP-glucose (R00289, EC 2.7.7.9). Catalysed by UTP--glucose-1-phosphate uridylyltransferase: Snov_2717.
  D-Glucose => D-Glucose 6-phosphate. ATP + D-Glucose <=> ADP + D-Glucose 6-phosphate (R00299, EC 2.7.1.2). Catalysed by glucokinase: Snov_2818.
  D-Glucose 6-phosphate <=> D-Fructose 6-phosphate (R00771, EC 5.3.1.9). Catalysed by glucose-6-phosphate isomerase: Snov_2251.
  UDP-glucose + D-Glucose 6-phosphate => alpha,alpha'-Trehalose 6-phosphate. UDP-glucose + alpha-D-Glucose 6-phosphate <=> UDP + alpha,alpha'-Trehalose 6-phosphate (R02737, EC 2.4.1.15). Catalysed by trehalose 6-phosphate synthase: Snov_2341.
  alpha,alpha'-Trehalose 6-phosphate => alpha,alpha-Trehalose. alpha,alpha'-Trehalose 6-phosphate + H2O <=> alpha,alpha-Trehalose + Orthophosphate (R02778, EC 3.1.3.12). Catalysed by trehalose 6-phosphate phosphatase: Snov_2339.
  Cellobiose => D-Glucose. Cellobiose + H2O <=> 2 D-Glucose (R00306, EC 3.2.1.21). Catalysed by beta-glucosidase: Snov_0470.
  Cellodextrin => Cellobiose + D-Glucose. Cellodextrin + (n-2) H2O <=> (n-2) D-Glucose + Cellobiose (R02887, EC 3.2.1.21). Catalysed by beta-glucosidase: Snov_0470.
  Starch => D-Glucose. Starch + H2O <=> D-Glucose + Starch (R01790, EC 3.2.1.3). Catalysed by glucoamylase: Snov_3673.
  Starch <=> Dextrin + Maltose (R02112, EC 3.2.1.1). Catalysed by maltose alpha-D-glucosyltransferase / alpha-amylase: Snov_3583.
  Maltose => D-Glucose. Maltose + H2O <=> 2 D-Glucose (R00028, EC 3.2.1.20). Catalysed by alpha-glucosidase: Snov_3584.
  Maltose <=> alpha,alpha-Trehalose (R01557, EC 5.4.99.16). Catalysed by maltose alpha-D-glucosyltransferase / alpha-amylase: Snov_3583.
  Dextrin => D-Glucose. Dextrin + H2O <=> D-Glucose + Dextrin (R01791, EC 3.2.1.3). Catalysed by glucoamylase: Snov_3673.
  Maltodextrin => Maltose. Maltodextrin + H2O <=> Maltose (R11262, EC 3.2.1.1). Catalysed by maltose alpha-D-glucosyltransferase / alpha-amylase: Snov_3583.
  Sucrose => D-Glucose + D-Fructose. Sucrose + H2O <=> D-Fructose + D-Glucose (R00801, EC 3.2.1.20). Catalysed by alpha-glucosidase: Snov_3584.
  D-Fructose => D-Fructose 6-phosphate. ATP + D-Fructose <=> ADP + D-Fructose 6-phosphate (R00760, EC 2.7.1.4). Catalysed by fructokinase: Snov_0840.
  UDP-glucose => Cellulose. UDP-glucose + Cellulose <=> UDP + Cellulose (R02889, EC 2.4.1.12). Catalysed by cellulose synthase (UDP-forming): Snov_3170.
  beta-D-Glucoside => D-Glucose. beta-D-Glucoside + H2O <=> D-Glucose + ROH (R03527, EC 3.2.1.21). Catalysed by beta-glucosidase: Snov_0470.

## Compounds on the reference map, across all species
UDP-glucose; D-Glucose; Sucrose; D-Glucose 6-phosphate; D-Fructose; D-Glucose 1-phosphate; UDP-glucuronate; D-Xylose; Cellobiose; UDP-D-xylose; D-Glucuronate; Maltose; beta-D-Glucose; Isomaltose; alpha-D-Glucose; D-Galacturonate; Starch; GDP-glucose; Pectate; ADP-glucose; CDP-glucose; UDP-D-galacturonate; beta-D-Glucose 1-phosphate; alpha-D-Glucose 6-phosphate; alpha,alpha'-Trehalose 6-phosphate; Pectin; Amylose; Dextrin; Cellulose; 1,3-beta-D-Glucan; Cyclomaltodextrin; alpha,alpha-Trehalose; beta-D-Glucose 6-phosphate; alpha-D-Glucose 1,6-bisphosphate; D-Glucoside; Maltodextrin; Cellotetraose; beta-D-Fructose; 1,4-beta-D-Xylan; Sucrose 6'-phosphate; Maltose 6'-phosphate; beta-D-Glucuronoside; beta-D-Fructose 6-phosphate; 3-Ketosucrose; Levan; Celloheptaose; Cellohexaose; Cellopentaose; Cellotriose; Sucrose 6-phosphate; alpha-Maltose 1-phosphate

This pathway is Starch and sucrose metabolism - Ancylobacter novellus.
KEGG pathway sno00500
Class: Metabolism > Carbohydrate metabolism

## Modules complete in this genome
  Trehalose biosynthesis, D-glucose-1P => trehalose (M00565)
  Glycogen biosynthesis, glucose-1P => glycogen/starch (M00854)
